RNA processing > organelle machinery > RNA homeostasis > plastidial mRNA stabilisation > stability factor (HCF107)
Glycine max, MapMan bin assignment (MapMan store resource 533)

Identifier: 16.6.3.3.5
Parent bin: RNA processing > organelle machinery > RNA homeostasis > plastidial mRNA stabilisation

Genes assigned to this bin (2):
- LOC100819232 (protein high chlorophyll fluorescent 107)
- LOC100801939 (protein high chlorophyll fluorescent 107)
